Gallimonas_merdigallinarum_corn_gapFilled_adapted (ParkinsonLab/Chicken_microbiome), a genome-scale metabolic model of Candidatus Gallimonas merdigallinarum: subsystems with one or two reactions (part 1 of 2)

tetrapyrrole biosynthesis I (from glutamate)
1. 5-aminolevulinate hydro-lyase (adding 5-aminolevulinate and cyclizing; porphobilinogen-forming) (rxn00029_c0), EC 4.2.1.24
   2 5-Aminolevulinate => 2 H2O + H+ + Porphobilinogen  (cytosol)
   Genes: k141_165_3285_2386
2. (S)-4-Amino-5-oxopentanoate 4,5-aminomutase (rxn01629_c0), EC 5.4.3.8
   5-Aminolevulinate <=> L-Glutamate1-semialdehyde  (cytosol)
   Genes: k141_165_2359_1151

tetrapyrrole biosynthesis II (from glycine)
1. 5-aminolevulinate hydro-lyase (adding 5-aminolevulinate and cyclizing; porphobilinogen-forming) (rxn00029_c0), EC 4.2.1.24
   2 5-Aminolevulinate => 2 H2O + H+ + Porphobilinogen  (cytosol)
   Genes: k141_165_3285_2386

PWY2B4Q-9
1. ATP phosphohydrolase (protein-secreting) (rxn00062_c0), EC 7.6.2.2, 3.6.3.44
   H2O + ATP => H+ + ADP + Phosphate  (cytosol)
   Genes: k141_1000_5379_8216 and (k141_1018_3268_2114 or k141_356_3824_2709) and (k141_160_234_1970 or k141_160_2012_3763 or k141_298_2781_1234 or k141_298_4597_2984 or k141_469_1711_98 or k141_469_3537_1834 or k141_731_3456_484 or k141_951_3975_2131) and (k141_261_1373_15 or k141_862_3660_2191) and (k141_359_401_1762 or k141_862_1256_3) and k141_862_2158_1283 and (k141_890_1551_82 or k141_951_1907_213)
2. ATP phosphohydrolase (lipopolysaccharide-exporting) (rxn08787_c0), EC 7.5.2.5, 3.6.3.39
   H2O [cytosol] + ATP [cytosol] + kdo2-lipid a [cytosol] => H+ [cytosol] + ADP [cytosol] + Phosphate [cytosol] + kdo2-lipid a [extracellular space]
   Genes: k141_160_2012_3760 or k141_469_1708_95 or k141_951_1829_219

arsenate detoxification III (mycothiol)
1. ATP phosphohydrolase (protein-secreting) (rxn00062_c0), EC 7.6.2.2, 3.6.3.44
   H2O + ATP => H+ + ADP + Phosphate  (cytosol)
   Genes: k141_1000_5379_8216 and (k141_1018_3268_2114 or k141_356_3824_2709) and (k141_160_234_1970 or k141_160_2012_3763 or k141_298_2781_1234 or k141_298_4597_2984 or k141_469_1711_98 or k141_469_3537_1834 or k141_731_3456_484 or k141_951_3975_2131) and (k141_261_1373_15 or k141_862_3660_2191) and (k141_359_401_1762 or k141_862_1256_3) and k141_862_2158_1283 and (k141_890_1551_82 or k141_951_1907_213)
2. ATP phosphohydrolase (ferric-ion-transporting) (rxn05195_c0), EC 3.6.3.30, 7.2.2.e
   H2O [cytosol] + ATP [cytosol] + fe3 [extracellular space] => H+ [cytosol] + ADP [cytosol] + Phosphate [cytosol] + fe3 [cytosol]
   Genes: k141_1018_3268_2114 or k141_356_3824_2709 or k141_460_4420_2531 or k141_469_1708_95 or k141_648_2469_3725 or k141_755_2_2017

pyrimidine deoxyribonucleotides de novo biosynthesis III
1. ATP phosphohydrolase (protein-secreting) (rxn00062_c0), EC 7.6.2.2, 3.6.3.44
   H2O + ATP => H+ + ADP + Phosphate  (cytosol)
   Genes: k141_1000_5379_8216 and (k141_1018_3268_2114 or k141_356_3824_2709) and (k141_160_234_1970 or k141_160_2012_3763 or k141_298_2781_1234 or k141_298_4597_2984 or k141_469_1711_98 or k141_469_3537_1834 or k141_731_3456_484 or k141_951_3975_2131) and (k141_261_1373_15 or k141_862_3660_2191) and (k141_359_401_1762 or k141_862_1256_3) and k141_862_2158_1283 and (k141_890_1551_82 or k141_951_1907_213)

oleandomycin activation/inactivation
1. ATP phosphohydrolase (protein-secreting) (rxn00062_c0), EC 7.6.2.2, 3.6.3.44
   H2O + ATP => H+ + ADP + Phosphate  (cytosol)
   Genes: k141_1000_5379_8216 and (k141_1018_3268_2114 or k141_356_3824_2709) and (k141_160_234_1970 or k141_160_2012_3763 or k141_298_2781_1234 or k141_298_4597_2984 or k141_469_1711_98 or k141_469_3537_1834 or k141_731_3456_484 or k141_951_3975_2131) and (k141_261_1373_15 or k141_862_3660_2191) and (k141_359_401_1762 or k141_862_1256_3) and k141_862_2158_1283 and (k141_890_1551_82 or k141_951_1907_213)
2. xenobiotic-transporting ATPase (rxn05641_c0), EC 7.6.2.2, 3.6.3.44
   H2O [cytosol] + ATP [cytosol] + Puromycin [cytosol] => H+ [cytosol] + ADP [cytosol] + Phosphate [cytosol] + Puromycin [extracellular space]
   Genes: k141_1000_5379_8216 and (k141_160_234_1970 or k141_160_2012_3760 or k141_298_2781_1234 or k141_298_4597_2984 or k141_469_1708_95 or k141_469_3537_1834 or k141_731_3456_484 or k141_951_3975_2131) and (k141_890_1551_82 or k141_951_1907_213)

UTP and CTP dephosphorylation II
1. ATP phosphohydrolase (protein-secreting) (rxn00062_c0), EC 7.6.2.2, 3.6.3.44
   H2O + ATP => H+ + ADP + Phosphate  (cytosol)
   Genes: k141_1000_5379_8216 and (k141_1018_3268_2114 or k141_356_3824_2709) and (k141_160_234_1970 or k141_160_2012_3763 or k141_298_2781_1234 or k141_298_4597_2984 or k141_469_1711_98 or k141_469_3537_1834 or k141_731_3456_484 or k141_951_3975_2131) and (k141_261_1373_15 or k141_862_3660_2191) and (k141_359_401_1762 or k141_862_1256_3) and k141_862_2158_1283 and (k141_890_1551_82 or k141_951_1907_213)

pyrimidine deoxyribonucleotides de novo biosynthesis I
1. ATP phosphohydrolase (protein-secreting) (rxn00062_c0), EC 7.6.2.2, 3.6.3.44
   H2O + ATP => H+ + ADP + Phosphate  (cytosol)
   Genes: k141_1000_5379_8216 and (k141_1018_3268_2114 or k141_356_3824_2709) and (k141_160_234_1970 or k141_160_2012_3763 or k141_298_2781_1234 or k141_298_4597_2984 or k141_469_1711_98 or k141_469_3537_1834 or k141_731_3456_484 or k141_951_3975_2131) and (k141_261_1373_15 or k141_862_3660_2191) and (k141_359_401_1762 or k141_862_1256_3) and k141_862_2158_1283 and (k141_890_1551_82 or k141_951_1907_213)

UTP and CTP dephosphorylation I
1. ATP phosphohydrolase (protein-secreting) (rxn00062_c0), EC 7.6.2.2, 3.6.3.44
   H2O + ATP => H+ + ADP + Phosphate  (cytosol)
   Genes: k141_1000_5379_8216 and (k141_1018_3268_2114 or k141_356_3824_2709) and (k141_160_234_1970 or k141_160_2012_3763 or k141_298_2781_1234 or k141_298_4597_2984 or k141_469_1711_98 or k141_469_3537_1834 or k141_731_3456_484 or k141_951_3975_2131) and (k141_261_1373_15 or k141_862_3660_2191) and (k141_359_401_1762 or k141_862_1256_3) and k141_862_2158_1283 and (k141_890_1551_82 or k141_951_1907_213)

poly(ribitol phosphate) wall teichoic acid biosynthesis I (B. subtilis)
1. ATP phosphohydrolase (protein-secreting) (rxn00062_c0), EC 7.6.2.2, 3.6.3.44
   H2O + ATP => H+ + ADP + Phosphate  (cytosol)
   Genes: k141_1000_5379_8216 and (k141_1018_3268_2114 or k141_356_3824_2709) and (k141_160_234_1970 or k141_160_2012_3763 or k141_298_2781_1234 or k141_298_4597_2984 or k141_469_1711_98 or k141_469_3537_1834 or k141_731_3456_484 or k141_951_3975_2131) and (k141_261_1373_15 or k141_862_3660_2191) and (k141_359_401_1762 or k141_862_1256_3) and k141_862_2158_1283 and (k141_890_1551_82 or k141_951_1907_213)

poly(ribitol phosphate) wall teichoic acid biosynthesis II (S. aureus)
1. ATP phosphohydrolase (protein-secreting) (rxn00062_c0), EC 7.6.2.2, 3.6.3.44
   H2O + ATP => H+ + ADP + Phosphate  (cytosol)
   Genes: k141_1000_5379_8216 and (k141_1018_3268_2114 or k141_356_3824_2709) and (k141_160_234_1970 or k141_160_2012_3763 or k141_298_2781_1234 or k141_298_4597_2984 or k141_469_1711_98 or k141_469_3537_1834 or k141_731_3456_484 or k141_951_3975_2131) and (k141_261_1373_15 or k141_862_3660_2191) and (k141_359_401_1762 or k141_862_1256_3) and k141_862_2158_1283 and (k141_890_1551_82 or k141_951_1907_213)

poly(3-O-beta-D-glucopyranosyl-N-acetylgalactosamine 1-phosphate) wall teichoic acid biosynthesis
1. ATP phosphohydrolase (protein-secreting) (rxn00062_c0), EC 7.6.2.2, 3.6.3.44
   H2O + ATP => H+ + ADP + Phosphate  (cytosol)
   Genes: k141_1000_5379_8216 and (k141_1018_3268_2114 or k141_356_3824_2709) and (k141_160_234_1970 or k141_160_2012_3763 or k141_298_2781_1234 or k141_298_4597_2984 or k141_469_1711_98 or k141_469_3537_1834 or k141_731_3456_484 or k141_951_3975_2131) and (k141_261_1373_15 or k141_862_3660_2191) and (k141_359_401_1762 or k141_862_1256_3) and k141_862_2158_1283 and (k141_890_1551_82 or k141_951_1907_213)

ATP biosynthesis
1. ATP phosphohydrolase (protein-secreting) (rxn00062_c0), EC 7.6.2.2, 3.6.3.44
   H2O + ATP => H+ + ADP + Phosphate  (cytosol)
   Genes: k141_1000_5379_8216 and (k141_1018_3268_2114 or k141_356_3824_2709) and (k141_160_234_1970 or k141_160_2012_3763 or k141_298_2781_1234 or k141_298_4597_2984 or k141_469_1711_98 or k141_469_3537_1834 or k141_731_3456_484 or k141_951_3975_2131) and (k141_261_1373_15 or k141_862_3660_2191) and (k141_359_401_1762 or k141_862_1256_3) and k141_862_2158_1283 and (k141_890_1551_82 or k141_951_1907_213)

arsenate detoxification II
1. ATP phosphohydrolase (protein-secreting) (rxn00062_c0), EC 7.6.2.2, 3.6.3.44
   H2O + ATP => H+ + ADP + Phosphate  (cytosol)
   Genes: k141_1000_5379_8216 and (k141_1018_3268_2114 or k141_356_3824_2709) and (k141_160_234_1970 or k141_160_2012_3763 or k141_298_2781_1234 or k141_298_4597_2984 or k141_469_1711_98 or k141_469_3537_1834 or k141_731_3456_484 or k141_951_3975_2131) and (k141_261_1373_15 or k141_862_3660_2191) and (k141_359_401_1762 or k141_862_1256_3) and k141_862_2158_1283 and (k141_890_1551_82 or k141_951_1907_213)
2. ATP phosphohydrolase (ferric-ion-transporting) (rxn05195_c0), EC 3.6.3.30, 7.2.2.e
   H2O [cytosol] + ATP [cytosol] + fe3 [extracellular space] => H+ [cytosol] + ADP [cytosol] + Phosphate [cytosol] + fe3 [cytosol]
   Genes: k141_1018_3268_2114 or k141_356_3824_2709 or k141_460_4420_2531 or k141_469_1708_95 or k141_648_2469_3725 or k141_755_2_2017

molybdenum cofactor biosynthesis
1. ATP phosphohydrolase (protein-secreting) (rxn00062_c0), EC 7.6.2.2, 3.6.3.44
   H2O + ATP => H+ + ADP + Phosphate  (cytosol)
   Genes: k141_1000_5379_8216 and (k141_1018_3268_2114 or k141_356_3824_2709) and (k141_160_234_1970 or k141_160_2012_3763 or k141_298_2781_1234 or k141_298_4597_2984 or k141_469_1711_98 or k141_469_3537_1834 or k141_731_3456_484 or k141_951_3975_2131) and (k141_261_1373_15 or k141_862_3660_2191) and (k141_359_401_1762 or k141_862_1256_3) and k141_862_2158_1283 and (k141_890_1551_82 or k141_951_1907_213)
2. ATP phosphohydrolase (molybdate-importing) (rxn05619_c0), EC 3.6.3.29, 3.A.1.8.-
   H2O [cytosol] + ATP [cytosol] + Molybdate [extracellular space] => H+ [cytosol] + ADP [cytosol] + Phosphate [cytosol] + Molybdate [cytosol]
   Genes: k141_1018_3268_2114

roxarsone degradation I
1. ATP phosphohydrolase (protein-secreting) (rxn00062_c0), EC 7.6.2.2, 3.6.3.44
   H2O + ATP => H+ + ADP + Phosphate  (cytosol)
   Genes: k141_1000_5379_8216 and (k141_1018_3268_2114 or k141_356_3824_2709) and (k141_160_234_1970 or k141_160_2012_3763 or k141_298_2781_1234 or k141_298_4597_2984 or k141_469_1711_98 or k141_469_3537_1834 or k141_731_3456_484 or k141_951_3975_2131) and (k141_261_1373_15 or k141_862_3660_2191) and (k141_359_401_1762 or k141_862_1256_3) and k141_862_2158_1283 and (k141_890_1551_82 or k141_951_1907_213)
2. ATP phosphohydrolase (ferric-ion-transporting) (rxn05195_c0), EC 3.6.3.30, 7.2.2.e
   H2O [cytosol] + ATP [cytosol] + fe3 [extracellular space] => H+ [cytosol] + ADP [cytosol] + Phosphate [cytosol] + fe3 [cytosol]
   Genes: k141_1018_3268_2114 or k141_356_3824_2709 or k141_460_4420_2531 or k141_469_1708_95 or k141_648_2469_3725 or k141_755_2_2017

PWY-8421
1. ATP phosphohydrolase (protein-secreting) (rxn00062_c0), EC 7.6.2.2, 3.6.3.44
   H2O + ATP => H+ + ADP + Phosphate  (cytosol)
   Genes: k141_1000_5379_8216 and (k141_1018_3268_2114 or k141_356_3824_2709) and (k141_160_234_1970 or k141_160_2012_3763 or k141_298_2781_1234 or k141_298_4597_2984 or k141_469_1711_98 or k141_469_3537_1834 or k141_731_3456_484 or k141_951_3975_2131) and (k141_261_1373_15 or k141_862_3660_2191) and (k141_359_401_1762 or k141_862_1256_3) and k141_862_2158_1283 and (k141_890_1551_82 or k141_951_1907_213)
2. ATP phosphohydrolase (lipopolysaccharide-exporting) (rxn08787_c0), EC 7.5.2.5, 3.6.3.39
   H2O [cytosol] + ATP [cytosol] + kdo2-lipid a [cytosol] => H+ [cytosol] + ADP [cytosol] + Phosphate [cytosol] + kdo2-lipid a [extracellular space]
   Genes: k141_160_2012_3760 or k141_469_1708_95 or k141_951_1829_219

PWY-8422
1. ATP phosphohydrolase (protein-secreting) (rxn00062_c0), EC 7.6.2.2, 3.6.3.44
   H2O + ATP => H+ + ADP + Phosphate  (cytosol)
   Genes: k141_1000_5379_8216 and (k141_1018_3268_2114 or k141_356_3824_2709) and (k141_160_234_1970 or k141_160_2012_3763 or k141_298_2781_1234 or k141_298_4597_2984 or k141_469_1711_98 or k141_469_3537_1834 or k141_731_3456_484 or k141_951_3975_2131) and (k141_261_1373_15 or k141_862_3660_2191) and (k141_359_401_1762 or k141_862_1256_3) and k141_862_2158_1283 and (k141_890_1551_82 or k141_951_1907_213)
2. ATP phosphohydrolase (lipopolysaccharide-exporting) (rxn08787_c0), EC 7.5.2.5, 3.6.3.39
   H2O [cytosol] + ATP [cytosol] + kdo2-lipid a [cytosol] => H+ [cytosol] + ADP [cytosol] + Phosphate [cytosol] + kdo2-lipid a [extracellular space]
   Genes: k141_160_2012_3760 or k141_469_1708_95 or k141_951_1829_219

PWY-8423
1. ATP phosphohydrolase (protein-secreting) (rxn00062_c0), EC 7.6.2.2, 3.6.3.44
   H2O + ATP => H+ + ADP + Phosphate  (cytosol)
   Genes: k141_1000_5379_8216 and (k141_1018_3268_2114 or k141_356_3824_2709) and (k141_160_234_1970 or k141_160_2012_3763 or k141_298_2781_1234 or k141_298_4597_2984 or k141_469_1711_98 or k141_469_3537_1834 or k141_731_3456_484 or k141_951_3975_2131) and (k141_261_1373_15 or k141_862_3660_2191) and (k141_359_401_1762 or k141_862_1256_3) and k141_862_2158_1283 and (k141_890_1551_82 or k141_951_1907_213)
2. ATP phosphohydrolase (lipopolysaccharide-exporting) (rxn08787_c0), EC 7.5.2.5, 3.6.3.39
   H2O [cytosol] + ATP [cytosol] + kdo2-lipid a [cytosol] => H+ [cytosol] + ADP [cytosol] + Phosphate [cytosol] + kdo2-lipid a [extracellular space]
   Genes: k141_160_2012_3760 or k141_469_1708_95 or k141_951_1829_219

poly(glycerol phosphate) wall teichoic acid biosynthesis
1. ATP phosphohydrolase (protein-secreting) (rxn00062_c0), EC 7.6.2.2, 3.6.3.44
   H2O + ATP => H+ + ADP + Phosphate  (cytosol)
   Genes: k141_1000_5379_8216 and (k141_1018_3268_2114 or k141_356_3824_2709) and (k141_160_234_1970 or k141_160_2012_3763 or k141_298_2781_1234 or k141_298_4597_2984 or k141_469_1711_98 or k141_469_3537_1834 or k141_731_3456_484 or k141_951_3975_2131) and (k141_261_1373_15 or k141_862_3660_2191) and (k141_359_401_1762 or k141_862_1256_3) and k141_862_2158_1283 and (k141_890_1551_82 or k141_951_1907_213)

PI-ABC-TRANS
1. ATP phosphohydrolase (protein-secreting) (rxn00062_c0), EC 7.6.2.2, 3.6.3.44
   H2O + ATP => H+ + ADP + Phosphate  (cytosol)
   Genes: k141_1000_5379_8216 and (k141_1018_3268_2114 or k141_356_3824_2709) and (k141_160_234_1970 or k141_160_2012_3763 or k141_298_2781_1234 or k141_298_4597_2984 or k141_469_1711_98 or k141_469_3537_1834 or k141_731_3456_484 or k141_951_3975_2131) and (k141_261_1373_15 or k141_862_3660_2191) and (k141_359_401_1762 or k141_862_1256_3) and k141_862_2158_1283 and (k141_890_1551_82 or k141_951_1907_213)
2. phosphate-transporting ATPase (rxn05145_c0), EC 3.6.3.27, 3.A.1.7.-, 7.3.2.1
   H2O [cytosol] + ATP [cytosol] + Phosphate [extracellular space] => H+ [cytosol] + ADP [cytosol] + 2 Phosphate [cytosol]
   Genes: k141_160_234_1970 or k141_160_2012_3760 or k141_298_2781_1234 or k141_298_4597_2984 or k141_469_3531_1825 or k141_469_1708_95 or k141_731_3456_484 or k141_890_1608_85 or k141_951_3975_2131 or k141_951_1907_213 or k141_1018_3268_2114 or k141_356_3824_2709

NA-F0F1ATPSYN
1. ATP phosphohydrolase (protein-secreting) (rxn00062_c0), EC 7.6.2.2, 3.6.3.44
   H2O + ATP => H+ + ADP + Phosphate  (cytosol)
   Genes: k141_1000_5379_8216 and (k141_1018_3268_2114 or k141_356_3824_2709) and (k141_160_234_1970 or k141_160_2012_3763 or k141_298_2781_1234 or k141_298_4597_2984 or k141_469_1711_98 or k141_469_3537_1834 or k141_731_3456_484 or k141_951_3975_2131) and (k141_261_1373_15 or k141_862_3660_2191) and (k141_359_401_1762 or k141_862_1256_3) and k141_862_2158_1283 and (k141_890_1551_82 or k141_951_1907_213)

carbon tetrachloride degradation II
1. Formate:NADP+ oxidoreductase (rxn00103_c0), EC 1.17.1.10
   NADP + Formate => NADPH + CO2  (cytosol)
   Genes: k141_1012_1789_3888

polyphosphate metabolism
1. polyphosphate kinase (rxn00104_c0), EC 2.7.4.1
   ATP + PPi <=> ADP + Triphosphate  (cytosol)
   Genes: k141_568_1547_6
2. polyphosphate kinase (rxn09176_c0), EC 2.7.4.1
   ATP + Phosphate => ADP + PPi  (cytosol)
   Genes: k141_568_1547_6

L-methionine degradation I (to L-homocysteine)
1. ATP:L-methionine S-adenosyltransferase (rxn00126_c0), EC 2.5.1.6, 2.4.2.13
   H2O + ATP + L-Methionine => H+ + Phosphate + PPi + S-Adenosyl-L-methionine  (cytosol)
   Genes: k141_149_1297_2454
2. ATP:L-selenomethione S-adenosyltransferase (rxn03264_c0), EC 2.5.1.6, 2.4.2.13
   H2O + ATP + Selenomethionine => H+ + Phosphate + PPi + Se-Adenosylselenomethionine  (cytosol)
   Genes: k141_149_1297_2454

S-adenosyl-L-methionine cycle II
1. ATP:L-methionine S-adenosyltransferase (rxn00126_c0), EC 2.5.1.6, 2.4.2.13
   H2O + ATP + L-Methionine => H+ + Phosphate + PPi + S-Adenosyl-L-methionine  (cytosol)
   Genes: k141_149_1297_2454
2. ATP:L-selenomethione S-adenosyltransferase (rxn03264_c0), EC 2.5.1.6, 2.4.2.13
   H2O + ATP + Selenomethionine => H+ + Phosphate + PPi + Se-Adenosylselenomethionine  (cytosol)
   Genes: k141_149_1297_2454

S-adenosyl-L-methionine salvage I
1. ATP:L-methionine S-adenosyltransferase (rxn00126_c0), EC 2.5.1.6, 2.4.2.13
   H2O + ATP + L-Methionine => H+ + Phosphate + PPi + S-Adenosyl-L-methionine  (cytosol)
   Genes: k141_149_1297_2454
2. ATP:L-selenomethione S-adenosyltransferase (rxn03264_c0), EC 2.5.1.6, 2.4.2.13
   H2O + ATP + Selenomethionine => H+ + Phosphate + PPi + Se-Adenosylselenomethionine  (cytosol)
   Genes: k141_149_1297_2454

S-adenosyl-L-methionine biosynthesis
1. ATP:L-methionine S-adenosyltransferase (rxn00126_c0), EC 2.5.1.6, 2.4.2.13
   H2O + ATP + L-Methionine => H+ + Phosphate + PPi + S-Adenosyl-L-methionine  (cytosol)
   Genes: k141_149_1297_2454
2. ATP:L-selenomethione S-adenosyltransferase (rxn03264_c0), EC 2.5.1.6, 2.4.2.13
   H2O + ATP + Selenomethionine => H+ + Phosphate + PPi + Se-Adenosylselenomethionine  (cytosol)
   Genes: k141_149_1297_2454

PWY-6151-GS
1. ATP:L-methionine S-adenosyltransferase (rxn00126_c0), EC 2.5.1.6, 2.4.2.13
   H2O + ATP + L-Methionine => H+ + Phosphate + PPi + S-Adenosyl-L-methionine  (cytosol)
   Genes: k141_149_1297_2454
2. ATP:L-selenomethione S-adenosyltransferase (rxn03264_c0), EC 2.5.1.6, 2.4.2.13
   H2O + ATP + Selenomethionine => H+ + Phosphate + PPi + Se-Adenosylselenomethionine  (cytosol)
   Genes: k141_149_1297_2454

reductive monocarboxylic acid cycle
1. Acetyl-CoA:formate C-acetyltransferase (rxn00157_c0), EC 2.3.1.54
   Pyruvate + CoA => Formate + Acetyl-CoA  (cytosol)
   Genes: k141_500_738_2564
2. propanoyl-CoA:formate C-propanoyltransferase (rxn04794_c0), EC 2.3.1.54
   CoA + 2-Oxobutyrate => Formate + Propionyl-CoA  (cytosol)
   Genes: k141_500_738_2564

L-lysine fermentation to acetate and butanoate
1. acetyl-CoA:phosphate acetyltransferase (rxn00173_c0), EC 2.3.1.8
   Phosphate + Acetyl-CoA <=> CoA + Acetylphosphate  (cytosol)
   Genes: k141_947_4210_3224
2. ATP:acetate phosphotransferase (rxn00225_c0), EC 2.7.2.1
   ATP + Acetate <=> ADP + Acetylphosphate  (cytosol)
   Genes: k141_947_3172_1994

gallate degradation III (anaerobic)
1. acetyl-CoA:phosphate acetyltransferase (rxn00173_c0), EC 2.3.1.8
   Phosphate + Acetyl-CoA <=> CoA + Acetylphosphate  (cytosol)
   Genes: k141_947_4210_3224
2. ATP:acetate phosphotransferase (rxn00225_c0), EC 2.7.2.1
   ATP + Acetate <=> ADP + Acetylphosphate  (cytosol)
   Genes: k141_947_3172_1994

acetate and ATP formation from acetyl-CoA I
1. acetyl-CoA:phosphate acetyltransferase (rxn00173_c0), EC 2.3.1.8
   Phosphate + Acetyl-CoA <=> CoA + Acetylphosphate  (cytosol)
   Genes: k141_947_4210_3224
2. ATP:acetate phosphotransferase (rxn00225_c0), EC 2.7.2.1
   ATP + Acetate <=> ADP + Acetylphosphate  (cytosol)
   Genes: k141_947_3172_1994

sulfoacetaldehyde degradation I
1. acetyl-CoA:phosphate acetyltransferase (rxn00173_c0), EC 2.3.1.8
   Phosphate + Acetyl-CoA <=> CoA + Acetylphosphate  (cytosol)
   Genes: k141_947_4210_3224

pyruvate fermentation to acetate II
1. acetyl-CoA:phosphate acetyltransferase (rxn00173_c0), EC 2.3.1.8
   Phosphate + Acetyl-CoA <=> CoA + Acetylphosphate  (cytosol)
   Genes: k141_947_4210_3224
2. ATP:acetate phosphotransferase (rxn00225_c0), EC 2.7.2.1
   ATP + Acetate <=> ADP + Acetylphosphate  (cytosol)
   Genes: k141_947_3172_1994

sulfolactate degradation II
1. acetyl-CoA:phosphate acetyltransferase (rxn00173_c0), EC 2.3.1.8
   Phosphate + Acetyl-CoA <=> CoA + Acetylphosphate  (cytosol)
   Genes: k141_947_4210_3224

lactate fermentation to acetate, CO2 and hydrogen (Desulfovibrionales)
1. acetyl-CoA:phosphate acetyltransferase (rxn00173_c0), EC 2.3.1.8
   Phosphate + Acetyl-CoA <=> CoA + Acetylphosphate  (cytosol)
   Genes: k141_947_4210_3224
2. ATP:acetate phosphotransferase (rxn00225_c0), EC 2.7.2.1
   ATP + Acetate <=> ADP + Acetylphosphate  (cytosol)
   Genes: k141_947_3172_1994

L-alanine degradation II (to D-lactate)
1. L-Glutamate:NAD+ oxidoreductase (deaminating) (rxn00182_c0), EC 1.4.1.3
   H2O + NAD + L-Glutamate <=> H+ + NH3 + NADH + 2-Oxoglutarate  (cytosol)
   Genes: k141_933_2452_3789

L-glutamate degradation I
1. L-Glutamate:NAD+ oxidoreductase (deaminating) (rxn00182_c0), EC 1.4.1.3
   H2O + NAD + L-Glutamate <=> H+ + NH3 + NADH + 2-Oxoglutarate  (cytosol)
   Genes: k141_933_2452_3789

L-glutamate biosynthesis II
1. L-Glutamate:NAD+ oxidoreductase (deaminating) (rxn00182_c0), EC 1.4.1.3
   H2O + NAD + L-Glutamate <=> H+ + NH3 + NADH + 2-Oxoglutarate  (cytosol)
   Genes: k141_933_2452_3789
2. L-Glutamate:NADP+ oxidoreductase (deaminating) (rxn00184_c0), EC 1.4.1.4
   H2O + NADP + L-Glutamate <=> H+ + NADPH + NH3 + 2-Oxoglutarate  (cytosol)
   Genes: k141_1012_1789_3888 and k141_933_2452_3789

L-glutamate degradation V (via hydroxyglutarate)
1. L-Glutamate:NAD+ oxidoreductase (deaminating) (rxn00182_c0), EC 1.4.1.3
   H2O + NAD + L-Glutamate <=> H+ + NH3 + NADH + 2-Oxoglutarate  (cytosol)
   Genes: k141_933_2452_3789

4-aminobutanoate degradation V
1. L-Glutamate:NAD+ oxidoreductase (deaminating) (rxn00182_c0), EC 1.4.1.3
   H2O + NAD + L-Glutamate <=> H+ + NH3 + NADH + 2-Oxoglutarate  (cytosol)
   Genes: k141_933_2452_3789

L-glutamate degradation X
1. L-Glutamate:NAD+ oxidoreductase (deaminating) (rxn00182_c0), EC 1.4.1.3
   H2O + NAD + L-Glutamate <=> H+ + NH3 + NADH + 2-Oxoglutarate  (cytosol)
   Genes: k141_933_2452_3789
2. L-Glutamate:NADP+ oxidoreductase (deaminating) (rxn00184_c0), EC 1.4.1.4
   H2O + NADP + L-Glutamate <=> H+ + NADPH + NH3 + 2-Oxoglutarate  (cytosol)
   Genes: k141_1012_1789_3888 and k141_933_2452_3789

ethene biosynthesis IV (engineered)
1. L-Glutamate:NAD+ oxidoreductase (deaminating) (rxn00182_c0), EC 1.4.1.3
   H2O + NAD + L-Glutamate <=> H+ + NH3 + NADH + 2-Oxoglutarate  (cytosol)
   Genes: k141_933_2452_3789

L-glutamate degradation XI (reductive Stickland reaction)
1. L-Glutamate:NAD+ oxidoreductase (deaminating) (rxn00182_c0), EC 1.4.1.3
   H2O + NAD + L-Glutamate <=> H+ + NH3 + NADH + 2-Oxoglutarate  (cytosol)
   Genes: k141_933_2452_3789

L-glutamate biosynthesis III
1. L-Glutamate:NADP+ oxidoreductase (deaminating) (rxn00184_c0), EC 1.4.1.4
   H2O + NADP + L-Glutamate <=> H+ + NADPH + NH3 + 2-Oxoglutarate  (cytosol)
   Genes: k141_1012_1789_3888 and k141_933_2452_3789

L-asparagine biosynthesis I
1. L-Glutamine amidohydrolase (rxn00189_c0), EC 6.3.5.5, 2.7.2.9
   H2O + L-Glutamine => NH3 + L-Glutamate  (cytosol)
2. L-Aspartate:ammonia ligase (AMP-forming) (rxn00340_c0), EC 6.3.1.1
   ATP + NH3 + L-Aspartate => 2 H+ + PPi + AMP + L-Asparagine  (cytosol)
   Genes: k141_260_2415_1438

L-glutamine degradation I
1. L-Glutamine amidohydrolase (rxn00189_c0), EC 6.3.5.5, 2.7.2.9
   H2O + L-Glutamine => NH3 + L-Glutamate  (cytosol)

L-glutamate biosynthesis I
1. L-Glutamine amidohydrolase (rxn00189_c0), EC 6.3.5.5, 2.7.2.9
   H2O + L-Glutamine => NH3 + L-Glutamate  (cytosol)

glutaminyl-tRNAgln biosynthesis via transamidation
1. L-Glutamine amidohydrolase (rxn00189_c0), EC 6.3.5.5, 2.7.2.9
   H2O + L-Glutamine => NH3 + L-Glutamate  (cytosol)

oxalate degradation IV
1. oxalate:oxygen oxidoreductase (rxn00204_c0), EC 1.2.3.4
   2 H+ + O2 + Oxalate => 2 CO2 + H2O2  (cytosol)
   Genes: k141_615_917_2632 and k141_862_1256_3

purine nucleobases degradation I (anaerobic)
1. ATP:acetate phosphotransferase (rxn00225_c0), EC 2.7.2.1
   ATP + Acetate <=> ADP + Acetylphosphate  (cytosol)
   Genes: k141_947_3172_1994
2. 5,10-Methenyltetrahydrofolate 5-hydrolase(decyclizing) (rxn01211_c0), EC 3.5.4.9
   H2O + 5-10-Methenyltetrahydrofolate <=> H+ + 10-Formyltetrahydrofolate  (cytosol)
   Genes: k141_110_1141_311

glycine degradation (Stickland reaction)
1. ATP:acetate phosphotransferase (rxn00225_c0), EC 2.7.2.1
   ATP + Acetate <=> ADP + Acetylphosphate  (cytosol)
   Genes: k141_947_3172_1994

glyoxylate cycle
1. acetyl-CoA:oxaloacetate C-acetyltransferase (thioester-hydrolysing) (rxn00256_c0), EC 2.3.3.3, 2.3.3.16, 2.3.3.1, 4.1.3.7
   H2O + Acetyl-CoA + Oxaloacetate => H+ + CoA + Citrate  (cytosol)
   Genes: k141_1012_1789_3888 or k141_106_730_2019

glycine biosynthesis III
1. L-Alanine:glyoxylate aminotransferase (rxn00272_c0), EC 2.6.1.44
   L-Alanine + Glyoxalate => Pyruvate + Glycine  (cytosol)
   Genes: k141_598_653_1840

ectoine biosynthesis
1. ATP:L-aspartate 4-phosphotransferase (rxn00337_c0), EC 2.7.2.4
   ATP + L-Aspartate <=> ADP + 4-Phospho-L-aspartate  (cytosol)
   Genes: k141_665_2654_1347
2. L-Aspartate-4-semialdehyde:NADP+ oxidoreductase (phosphorylating) (rxn01643_c0), EC 1.2.1.11
   Phosphate + NADP + L-Aspartate4-semialdehyde <=> H+ + NADPH + 4-Phospho-L-aspartate  (cytosol)
   Genes: k141_211_944_1948

spermidine biosynthesis II
1. ATP:L-aspartate 4-phosphotransferase (rxn00337_c0), EC 2.7.2.4
   ATP + L-Aspartate <=> ADP + 4-Phospho-L-aspartate  (cytosol)
   Genes: k141_665_2654_1347
2. L-Aspartate-4-semialdehyde:NADP+ oxidoreductase (phosphorylating) (rxn01643_c0), EC 1.2.1.11
   Phosphate + NADP + L-Aspartate4-semialdehyde <=> H+ + NADPH + 4-Phospho-L-aspartate  (cytosol)
   Genes: k141_211_944_1948

norspermidine biosynthesis
1. ATP:L-aspartate 4-phosphotransferase (rxn00337_c0), EC 2.7.2.4
   ATP + L-Aspartate <=> ADP + 4-Phospho-L-aspartate  (cytosol)
   Genes: k141_665_2654_1347
2. L-Aspartate-4-semialdehyde:NADP+ oxidoreductase (phosphorylating) (rxn01643_c0), EC 1.2.1.11
   Phosphate + NADP + L-Aspartate4-semialdehyde <=> H+ + NADPH + 4-Phospho-L-aspartate  (cytosol)
   Genes: k141_211_944_1948

grixazone biosynthesis
1. ATP:L-aspartate 4-phosphotransferase (rxn00337_c0), EC 2.7.2.4
   ATP + L-Aspartate <=> ADP + 4-Phospho-L-aspartate  (cytosol)
   Genes: k141_665_2654_1347
2. L-Aspartate-4-semialdehyde:NADP+ oxidoreductase (phosphorylating) (rxn01643_c0), EC 1.2.1.11
   Phosphate + NADP + L-Aspartate4-semialdehyde <=> H+ + NADPH + 4-Phospho-L-aspartate  (cytosol)
   Genes: k141_211_944_1948

L-methionine biosynthesis IV
1. ATP:L-aspartate 4-phosphotransferase (rxn00337_c0), EC 2.7.2.4
   ATP + L-Aspartate <=> ADP + 4-Phospho-L-aspartate  (cytosol)
   Genes: k141_665_2654_1347
2. L-Aspartate-4-semialdehyde:NADP+ oxidoreductase (phosphorylating) (rxn01643_c0), EC 1.2.1.11
   Phosphate + NADP + L-Aspartate4-semialdehyde <=> H+ + NADPH + 4-Phospho-L-aspartate  (cytosol)
   Genes: k141_211_944_1948

platensimycin biosynthesis
1. ATP:L-aspartate 4-phosphotransferase (rxn00337_c0), EC 2.7.2.4
   ATP + L-Aspartate <=> ADP + 4-Phospho-L-aspartate  (cytosol)
   Genes: k141_665_2654_1347
2. L-Aspartate-4-semialdehyde:NADP+ oxidoreductase (phosphorylating) (rxn01643_c0), EC 1.2.1.11
   Phosphate + NADP + L-Aspartate4-semialdehyde <=> H+ + NADPH + 4-Phospho-L-aspartate  (cytosol)
   Genes: k141_211_944_1948

cremeomycin biosynthesis
1. ATP:L-aspartate 4-phosphotransferase (rxn00337_c0), EC 2.7.2.4
   ATP + L-Aspartate <=> ADP + 4-Phospho-L-aspartate  (cytosol)
   Genes: k141_665_2654_1347
2. L-Aspartate-4-semialdehyde:NADP+ oxidoreductase (phosphorylating) (rxn01643_c0), EC 1.2.1.11
   Phosphate + NADP + L-Aspartate4-semialdehyde <=> H+ + NADPH + 4-Phospho-L-aspartate  (cytosol)
   Genes: k141_211_944_1948

PWY-6559-2
1. ATP:L-aspartate 4-phosphotransferase (rxn00337_c0), EC 2.7.2.4
   ATP + L-Aspartate <=> ADP + 4-Phospho-L-aspartate  (cytosol)
   Genes: k141_665_2654_1347
2. L-Aspartate-4-semialdehyde:NADP+ oxidoreductase (phosphorylating) (rxn01643_c0), EC 1.2.1.11
   Phosphate + NADP + L-Aspartate4-semialdehyde <=> H+ + NADPH + 4-Phospho-L-aspartate  (cytosol)
   Genes: k141_211_944_1948

L-asparagine biosynthesis II
1. L-Aspartate:ammonia ligase (AMP-forming) (rxn00340_c0), EC 6.3.1.1
   ATP + NH3 + L-Aspartate => 2 H+ + PPi + AMP + L-Asparagine  (cytosol)
   Genes: k141_260_2415_1438

L-asparagine degradation I
1. L-Asparagine amidohydrolase (rxn00342_c0), EC 3.5.1.38, 3.5.1.1
   H2O + L-Asparagine => NH3 + L-Aspartate  (cytosol)
   Genes: k141_585_382_1365

PWY-8402
1. L-Asparagine amidohydrolase (rxn00342_c0), EC 3.5.1.38, 3.5.1.1
   H2O + L-Asparagine => NH3 + L-Aspartate  (cytosol)
   Genes: k141_585_382_1365

UTP and CTP de novo biosynthesis
1. ATP:CMP phosphotransferase (rxn00364_c0), EC 2.7.4.14, 2.7.4.25
   H+ + ATP + CMP => ADP + CDP  (cytosol)
   Genes: k141_976_7195_6557
2. ATP:dCMP phosphotransferase (rxn01219_c0), EC 2.7.4.14, 2.7.4.25
   H+ + ATP + dCMP <=> ADP + dCDP  (cytosol)
   Genes: k141_976_7195_6557

CMP phosphorylation
1. ATP:CMP phosphotransferase (rxn00364_c0), EC 2.7.4.14, 2.7.4.25
   H+ + ATP + CMP => ADP + CDP  (cytosol)
   Genes: k141_976_7195_6557
2. ATP:dCMP phosphotransferase (rxn01219_c0), EC 2.7.4.14, 2.7.4.25
   H+ + ATP + dCMP <=> ADP + dCDP  (cytosol)
   Genes: k141_976_7195_6557

D-cycloserine biosynthesis
1. acetyl-CoA:L-serine O-acetyltransferase (rxn00423_c0), EC 2.3.1.30
   Acetyl-CoA + L-Serine => CoA + O-Acetyl-L-serine  (cytosol)
   Genes: k141_1030_386_1003

peptidoglycan recycling I
1. Phosphoenolpyruvate:UDP-N-acetyl-D-glucosamine 1-carboxyvinyl-transferase (rxn00461_c0), EC 2.5.1.7
   Phosphoenolpyruvate + UDP-N-acetylglucosamine => Phosphate + UDP-N-acetylglucosamine enolpyruvate  (cytosol)
   Genes: k141_1006_2293_3540

UDP-N-acetylmuramoyl-pentapeptide biosynthesis II (lysine-containing)
1. Phosphoenolpyruvate:UDP-N-acetyl-D-glucosamine 1-carboxyvinyl-transferase (rxn00461_c0), EC 2.5.1.7
   Phosphoenolpyruvate + UDP-N-acetylglucosamine => Phosphate + UDP-N-acetylglucosamine enolpyruvate  (cytosol)
   Genes: k141_1006_2293_3540
2. UDP-N-acetylmuramoyl-L-alanine:D-glutamate ligase(ADP-forming) (rxn02008_c0), EC 6.3.2.9
   ATP + D-Glutamate + UDP-N-acetylmuramoyl-L-alanine => H+ + ADP + Phosphate + UDP-N-acetylmuramoyl-L-alanyl-D-glutamate  (cytosol)
   Genes: k141_1006_1_996